Glycine cleavage in Hydrogenovibrio crunogenus SP-41

Genome GCF_004786015.1 (Gammaproteobacteria); 2 of 5 orthologous groups present.

- GcvH, Glycine cleavage system protein H (lipoate-binding) (COG0509): GHNINEIG_RS09785 (WP_135796484.1, 128 aa)
- Lpd, Dihydrolipoyl dehydrogenase (COG1249; EC 1.8.1.4): GHNINEIG_RS00645 (WP_135794866.1, 456 aa), GHNINEIG_RS05300 (WP_135795683.1, 588 aa), GHNINEIG_RS07845 (WP_135796135.1, 469 aa), GHNINEIG_RS11080 (WP_223260891.1, 477 aa)
  N(6)-[(R)-dihydrolipoyl]-L-lysyl-[protein] + NAD(+) = N(6)-[(R)-lipoyl]-L-lysyl-[protein] + NADH + H(+)
Not found in this genome: GcvP1 (COG0403), GcvP2 (COG1003), GcvT (COG0404)
